Pathway: Nucleotide excision repair - Leucobacter sp. HNU
KEGG pathway leuc03420
Organism: Leucobacter sp. HNU (Prokaryotes > Bacteria > Actinomycetota > Leucobacter)
Genes are placed on KEGG's reference pathway by orthology. The organism may not use every step.
Only part of this genome's gene assignments is listed here.
Class: Genetic Information Processing > Replication and repair

Genes
- AB3K78_07545: 3'-5' exonuclease [K03657; EC 5.6.2.4]
- uvrB (AB3K78_05830): excinuclease ABC subunit B [K03702]
